# Protein translocation > peroxisome > importomer translocation system

Organism: Lupinus albus
Source: MapMan bin assignment (PLAZA 5.0)

Protein translocation > peroxisome > importomer translocation system > cargo-receptor system (3):
Lalb_Chr15g0079811 Lalb_Chr18g0048751 Lalb_Chr20g0117481

Protein translocation > peroxisome > importomer translocation system > cargo-receptor docking complex (5):
Lalb_Chr07g0182721, Lalb_Chr11g0071231, Lalb_Chr13g0297821, Lalb_Chr22g0352031, Lalb_Chr24g0396641

Protein translocation > peroxisome > importomer translocation system > receptor monoubiquitination system (6):
Lalb_Chr23g0269531, Lalb_Chr04g0253351, Lalb_Chr01g0005561, Lalb_Chr03g0028901, Lalb_Chr08g0243201, Lalb_Chr14g0375711

Protein translocation > peroxisome > importomer translocation system > receptor polyubiquitination system (3):
- Lalb_Chr01g0013051
- Lalb_Chr09g0334801
- Lalb_Chr25g0280041

Protein translocation > peroxisome > importomer translocation system > receptor export system (3):
- Lalb_Chr05g0219821
- Lalb_Chr14g0362531
- Lalb_Chr18g0047281

Identifier: 23.4.1
Parent bin: Protein translocation > peroxisome
Child terms with annotated genes: Protein translocation > peroxisome > importomer translocation system > cargo-receptor system (3); Protein translocation > peroxisome > importomer translocation system > cargo-receptor docking complex (5); Protein translocation > peroxisome > importomer translocation system > receptor monoubiquitination system (6); Protein translocation > peroxisome > importomer translocation system > receptor polyubiquitination system (3); Protein translocation > peroxisome > importomer translocation system > receptor export system (3)
